Organism: Fragaria vesca
Source: MapMan bin assignment (PLAZA 5.0)

Genes assigned to this bin (1):
- FvH4_6g37551

MapMan bin: Cytoskeleton organisation > microfilament network > actin polymerisation > Arp2/3 actin polymerization initiation complex > component ArpC1
Identifier: 20.2.2.1.3
Parent bin: Cytoskeleton organisation > microfilament network > actin polymerisation > Arp2/3 actin polymerization initiation complex
